Organism: Cucumis sativus
Source: MapMan bin assignment (MapMan store resource 536)

Genes assigned to this bin (2):
- csav3_5g014480
- csav3_3g048470

MapMan bin: Protein biosynthesis > aminoacyl-tRNA synthetase activities > tryptophan-tRNA ligase
Identifier: 17.2.20
Parent bin: Protein biosynthesis > aminoacyl-tRNA synthetase activities
